G._dulcis_model (Drrachelmoore/Gloeocapsopsis_dulcis-GEM): Glycerophospholipid metabolism
Organism: Gloeocapsopsis dulcis
72 reactions.
The model file names no subsystems; reactions are grouped by the subsystem or pathway that their identifiers have in BiGG, VMH, KEGG or MetaCyc, so a group may be only a fragment of its pathway.

- H2O + 2-octadec-11-enoyl-sn-glycerol 3-phosphate ⇌ 2 H+ + Glycerol-3-phosphate + octadecenoate in the cytosol. Lysophospholipase L2 (2-acylglycerophosphotidate, n-C18:1) (EC 3.1.1.5), no gene assigned. MetaNetX MNXR135865.
- 2 H+ + Glycerol-3-phosphate + Tetradecenoyl-ACP → ACP + 1-tetradec-7-enoyl-sn-glycerol 3-phosphate in the cytosol. glycerol-3-phosphate acyltransferase (C14:1) (EC 2.3.1.15), no gene assigned. MetaNetX MNXR135826.
- H2O + 1-tetradec-7-enoyl-sn-glycerol 3-phosphate → 2 H+ + Glycerol-3-phosphate + tetradecenoate in the cytosol. Lysophospholipase L1 (2-acylglycerophosphotidate, n-C14:1) (periplasm) (EC 3.1.1.5), no gene assigned. MetaNetX MNXR135844.
- H2O + 1-octadecanoyl-sn-glycerol 3-phosphate ⇌ H+ + Glycerol-3-phosphate + ocdca in the cytosol. Lysophospholipase L1 (2-acylglycerophosphotidate, n-C18:0) (periplasm) (EC 3.1.1.5), no gene assigned. MetaNetX MNXR101146.
- NAD + Glycerol-3-phosphate ⇌ NADH + H+ + Glycerone-phosphate in the cytosol. sn-Glycerol-3-phosphate:NAD+ 2-oxidoreductase (EC 1.1.1.8, 1.1.1.94), no gene assigned. Rhea 11095; KEGG R00842; MetaNetX MNXR99876.
- NADP + Glycerol-3-phosphate ⇌ NADPH + H+ + Glycerone-phosphate in the cytosol. sn-Glycerol-3-phosphate:NADP+ 2-oxidoreductase (EC 1.1.1.94), no gene assigned. Rhea 11099, 11094; KEGG R00844; MetaNetX MNXR99877.
- Glycerol-3-phosphate + Dodecanoyl-ACP → ACP + 1-dodecanoyl-sn-glycerol 3-phosphate in the cytosol. glycerol-3-phosphate acyltransferase (C12:0) (EC 2.3.1.15), no gene assigned. MetaNetX MNXR135825.
- H2O + 1-dodecanoyl-sn-glycerol 3-phosphate ⇌ H+ + Glycerol-3-phosphate + ddca in the cytosol. Lysophospholipase L1 (2-acylglycerophosphotidate, n-C12:0) (periplasm) (EC 3.1.1.5), no gene assigned. MetaNetX MNXR135842.
- H2O + 1-tetradecanoyl-sn-glycerol 3-phosphate ⇌ H+ + Glycerol-3-phosphate + Myristic acid in the cytosol. Lysophospholipase L1 (2-acylglycerophosphotidate, n-C14:0) (periplasm) (EC 3.1.1.5), no gene assigned. MetaNetX MNXR135843.
- Glycerol-3-phosphate + CDP-1,2-dioctadecanoylglycerol → CMP + Phosphatidylglycerophosphate dioctadecanoyl in the cytosol. Phosphatidylglycerol synthase (n-C18:0) (EC 2.7.8.5), no gene assigned. MetaNetX MNXR102595.
- H2O + Phosphatidylglycerophosphate dioctadecanoyl → Phosphate + H+ + Phosphatidylglycerol dioctadecanoyl in the cytosol. phosphatidylglycerol phosphate phosphatase (n-C18:0) (EC 3.1.3.27), no gene assigned. MetaNetX MNXR102566.
- H2O + 1-hexadecanoyl-sn-glycerol 3-phosphate ⇌ 2 H+ + Glycerol-3-phosphate + Palmitate in the cytosol. Lysophospholipase L1 (2-acylglycerophosphotidate, n-C16:0) (periplasm) (EC 3.1.1.5), no gene assigned. MetaNetX MNXR101144.
- H2O + 2-dodecanoyl-sn-glycerol 3-phosphate ⇌ 2 H+ + Glycerol-3-phosphate + ddca in the cytosol. Lysophospholipase L2 (2-acylglycerophosphotidate, n-C12:0) (EC 3.1.1.5), no gene assigned. MetaNetX MNXR135861.
- H2O + 2-hexadecanoyl-sn-glycerol 3-phosphate ⇌ 2 H+ + Glycerol-3-phosphate + Palmitate in the cytosol. Lysophospholipase L2 (2-acylglycerophosphotidate, n-C16:0) (EC 3.1.1.5), no gene assigned. MetaNetX MNXR101165.
- 2 H+ + Glycerol-3-phosphate + Palmitoyl-ACP → ACP + 1-hexadecanoyl-sn-glycerol 3-phosphate in the cytosol. glycerol-3-phosphate acyltransferase (C16:0) (EC 2.3.1.15), no gene assigned. MetaNetX MNXR135827.
- H2O + 1-hexadec-9-enoyl-sn-glycerol 3-phosphate ⇌ 2 H+ + Glycerol-3-phosphate + hexadecenoate in the cytosol. Lysophospholipase L1 (2-acylglycerophosphotidate, n-C16:1) (periplasm) (EC 3.1.1.5), no gene assigned. MetaNetX MNXR135845.
- H2O + 2-octadecanoyl-sn-glycerol 3-phosphate ⇌ 2 H+ + Glycerol-3-phosphate + ocdca in the cytosol. Lysophospholipase L2 (2-acylglycerophosphotidate, n-C18:0) (EC 3.1.1.5), no gene assigned. MetaNetX MNXR101167.
- H2O + 1-octadec-11-enoyl-sn-glycerol 3-phosphate ⇌ 2 H+ + Glycerol-3-phosphate + octadecenoate in the cytosol. Lysophospholipase L1 (2-acylglycerophosphotidate, n-C18:1) (periplasm) (EC 3.1.1.5), no gene assigned. MetaNetX MNXR135846.
- H2O + Glycerophosphoserine ⇌ L-Serine + H+ + Glycerol-3-phosphate in the cytosol. Glycerophosphodiester phosphodiesterase (Glycerophosphoserine) (EC 3.1.4.46), no gene assigned. Rhea 29876; MetaNetX MNXR100412.
- L-Serine + CDP-1,2-dioctadecanoylglycerol → CMP + 2 H+ + phosphatidylserine dioctadecanoyl in the cytosol. Phosphatidylserine syntase (n-C18:0) (EC 2.7.8.8), no gene assigned. MetaNetX MNXR103271.
- 2 H+ + phosphatidylserine dioctadecanoyl → CO2 + phosphatidylethanolamine dioctadecanoyl in the cytosol. Phosphatidylserine decarboxylase (n-C18:0) (EC 4.1.1.65), no gene assigned. MetaNetX MNXR103234.
- H2O + 2-tetradecanoyl-sn-glycerol 3-phosphate ⇌ 2 H+ + Glycerol-3-phosphate + Myristic acid in the cytosol. Lysophospholipase L2 (2-acylglycerophosphotidate, n-C14:0) (EC 3.1.1.5), no gene assigned. MetaNetX MNXR135862.
- H2O + 2-hexadec-9-enoyl-sn-glycerol 3-phosphate ⇌ 2 H+ + Glycerol-3-phosphate + hexadecenoate in the cytosol. Lysophospholipase L2 (2-acylglycerophosphotidate, n-C16:1) (EC 3.1.1.5), no gene assigned. MetaNetX MNXR135864.
- H2O + 2-Acyl-sn-glycero-3-phosphoglycerol hexadec-9-enoyl ⇌ H+ + Glycerophosphoglycerol + hexadecenoate in the cytosol. Lysophospholipase L2 (2-acylglycerophosphoglycerol, n-C16:1) (EC 3.1.1.5), no gene assigned. MetaNetX MNXR135889.
- H2O + 2-Acyl-sn-glycero-3-phosphoglycerol dodecanoyl ⇌ H+ + ddca + Glycerophosphoglycerol in the cytosol. Lysophospholipase L2 (2-acylglycerophosphoglycerol, n-C12:0) (EC 3.1.1.5), no gene assigned. MetaNetX MNXR135885.
- H2O + 1-Acyl-sn-glycero-3-phosphoethanolamine dodecanoyl ⇌ H+ + Glycerophosphoethanolamine + ddca in the cytosol. Lysophospholipase L1 (2-acylglycerophosphoethanolamine, n-C12:0) (periplasm) (EC 3.1.1.5), no gene assigned. MetaNetX MNXR142310.
- H2O + Glycerophosphoethanolamine → H+ + Glycerol-3-phosphate + Aminoethanol in the cytosol. sn-Glycero-3-phosphoethanolamine glycerophosphohydrolase (EC 3.1.4.46, 3.1.4.2), no gene assigned. Rhea 29322; KEGG R01470; MetaNetX MNXR100411, MNXR141883.
- H2O + 1-Acyl-sn-glycero-3-phosphoethanolamine tetradec-7-enoyl ⇌ H+ + Glycerophosphoethanolamine + tetradecenoate in the cytosol. Lysophospholipase L1 (2-acylglycerophosphoethanolamine, n-C14:1) (periplasm) (EC 3.1.1.5), no gene assigned. MetaNetX MNXR142312.
- H2O + 2-Acyl-sn-glycero-3-phosphoethanolamine tetradecanoyl ⇌ H+ + Glycerophosphoethanolamine + Myristic acid in the cytosol. Lysophospholipase L2 (2-acylglycerophosphoethanolamine, n-C14:0) (EC 3.1.1.5), no gene assigned. MetaNetX MNXR142325.
- H2O + L-2-Lysophosphatidylethanolamine ⇌ H+ + Glycerophosphoethanolamine + octadecenoate in the cytosol. Lysophospholipase L1 (2-acylglycerophosphoethanolamine, n-C18:1) (periplasm) (EC 3.1.1.5), no gene assigned. MetaNetX MNXR142316.
- H2O + 2-Acyl-sn-glycero-3-phosphoethanolamine hexadec-9-enoyl ⇌ H+ + Glycerophosphoethanolamine + hexadecenoate in the cytosol. Lysophospholipase L2 (2-acylglycerophosphoethanolamine, n-C16:1) (EC 3.1.1.5), no gene assigned. MetaNetX MNXR142328.
- H2O + 1-Acyl-sn-glycero-3-phosphoethanolamine hexadec-9-enoyl ⇌ H+ + Glycerophosphoethanolamine + hexadecenoate in the cytosol. Lysophospholipase L1 (2-acylglycerophosphoethanolamine, n-C16:1) (periplasm) (EC 3.1.1.5), no gene assigned. MetaNetX MNXR142314.
- H2O + 2-Acyl-sn-glycero-3-phosphoethanolamine octadec-11-enoyl ⇌ H+ + Glycerophosphoethanolamine + octadecenoate in the cytosol. Lysophospholipase L2 (2-acylglycerophosphoethanolamine, n-C18:1) (EC 3.1.1.5), no gene assigned. MetaNetX MNXR142330.
- H2O + 2-Acyl-sn-glycero-3-phosphoethanolamine dodecanoyl ⇌ H+ + Glycerophosphoethanolamine + ddca in the cytosol. Lysophospholipase L2 (2-acylglycerophosphoethanolamine, n-C12:0) (EC 3.1.1.5), no gene assigned. MetaNetX MNXR142324.
- H2O + 2-Acyl-sn-glycero-3-phosphoethanolamine (n-C16:0) ⇌ H+ + Palmitate + Glycerophosphoethanolamine in the cytosol. Lysophospholipase L2 (2-acylglycerophosphoethanolamine, n-C16:0) (EC 3.1.1.5), no gene assigned. MetaNetX MNXR142327.
- H2O + 1-Acyl-sn-glycero-3-phosphoglycerol hexadecanoyl ⇌ H+ + Palmitate + Glycerophosphoglycerol in the cytosol. Lysophospholipase L1 (2-acylglycerophosphoglycerol, n-C16:0) (periplasm) (EC 3.1.1.5), no gene assigned. MetaNetX MNXR135857.
- H2O + 2-Acyl-sn-glycero-3-phosphoglycerol hexadecanoyl ⇌ H+ + Palmitate + Glycerophosphoglycerol in the cytosol. Lysophospholipase L2 (2-acylglycerophosphoglycerol, n-C16:0) (EC 3.1.1.5), no gene assigned. MetaNetX MNXR135888.
- H2O + 1-Acyl-sn-glycero-3-phosphoethanolamine hexadecanoyl ⇌ H+ + Palmitate + Glycerophosphoethanolamine in the cytosol. Lysophospholipase L1 (2-acylglycerophosphoethanolamine, n-C16:0) (periplasm) (EC 3.1.1.5), no gene assigned. MetaNetX MNXR142313.
- H2O + 1-Acyl-sn-glycero-3-phosphoethanolamine tetradecanoyl ⇌ H+ + Glycerophosphoethanolamine + Myristic acid in the cytosol. Lysophospholipase L1 (2-acylglycerophosphoethanolamine, n-C14:0) (periplasm) (EC 3.1.1.5), no gene assigned. MetaNetX MNXR142311.
- H2O + 2-Acyl-sn-glycero-3-phosphoethanolamine (n-C18:0) ⇌ H+ + Glycerophosphoethanolamine + ocdca in the cytosol. Lysophospholipase L2 (2-acylglycerophosphoethanolamine, n-C18:0) (EC 3.1.1.5), no gene assigned. MetaNetX MNXR142329.
- H2O + 1-Acyl-sn-glycero-3-phosphoglycerol octadecanoyl ⇌ H+ + ocdca + Glycerophosphoglycerol in the cytosol. Lysophospholipase L1 (2-acylglycerophosphoglycerol, n-C18:0) (periplasm) (EC 3.1.1.5), no gene assigned. MetaNetX MNXR135859.
- H2O + 2-Acyl-sn-glycero-3-phosphoglycerol octadecanoyl ⇌ H+ + ocdca + Glycerophosphoglycerol in the cytosol. Lysophospholipase L2 (2-acylglycerophosphoglycerol, n-C18:0) (EC 3.1.1.5), no gene assigned. MetaNetX MNXR135890.
- H2O + 1-Acyl-sn-glycero-3-phosphoglycerol tetradecanoyl ⇌ H+ + Glycerophosphoglycerol + Myristic acid in the cytosol. Lysophospholipase L1 (2-acylglycerophosphoglycerol, n-C14:0) (periplasm) (EC 3.1.1.5), no gene assigned. MetaNetX MNXR135855.
- H2O + Glycerophosphoglycerol → H+ + Glycerol-3-phosphate + Glycerol in the cytosol. Glycerophosphodiester phosphodiesterase (Glycerophosphoglycerol) (EC 3.1.4.46), no gene assigned. Rhea 29908; MetaNetX MNXR100413.
- H2O + 2-Acyl-sn-glycero-3-phosphoglycerol tetradecanoyl ⇌ H+ + Glycerophosphoglycerol + Myristic acid in the cytosol. Lysophospholipase L2 (2-acylglycerophosphoglycerol, n-C14:0) (EC 3.1.1.5), no gene assigned. MetaNetX MNXR135886.
- H2O + 1-Acyl-sn-glycero-3-phosphoglycerol tetradec-7-enoyl ⇌ H+ + Glycerophosphoglycerol + tetradecenoate in the cytosol. Lysophospholipase L1 (2-acylglycerophosphoglycerol, n-C14:1) (periplasm) (EC 3.1.1.5), no gene assigned. MetaNetX MNXR135856.
- H2O + 1-Acyl-sn-glycero-3-phosphoglycerol dodecanoyl ⇌ H+ + ddca + Glycerophosphoglycerol in the cytosol. Lysophospholipase L1 (2-acylglycerophosphoglycerol, n-C12:0) (periplasm) (EC 3.1.1.5), no gene assigned. MetaNetX MNXR135854.
- H2O + 1-Acyl-sn-glycero-3-phosphoglycerol hexadec-9-enoyl ⇌ H+ + Glycerophosphoglycerol + hexadecenoate in the cytosol. Lysophospholipase L1 (2-acylglycerophosphoglycerol, n-C16:1) (periplasm) (EC 3.1.1.5), no gene assigned. MetaNetX MNXR135858.
- H2O + 1-Acyl-sn-glycero-3-phosphoglycerol octadec-11-enoyl ⇌ H+ + Glycerophosphoglycerol + octadecenoate in the cytosol. Lysophospholipase L1 (2-acylglycerophosphoglycerol, n-C18:1) (periplasm) (EC 3.1.1.5), no gene assigned. MetaNetX MNXR135860.
- H2O + 2-Acyl-sn-glycero-3-phosphoglycerol octadec-11-enoyl ⇌ H+ + Glycerophosphoglycerol + octadecenoate in the cytosol. Lysophospholipase L2 (2-acylglycerophosphoglycerol, n-C18:1) (EC 3.1.1.5), no gene assigned. MetaNetX MNXR135891.
- ATP + 1,2-Diacyl-sn-glycerol ditetradec-7-enoyl → ADP + 1,2-ditetradec-7-enoyl-sn-glycerol 3-phosphate in the cytosol. diacylglycerol kinase (n-C14:1) (EC 2.7.1.107), no gene assigned. MetaNetX MNXR135767.
- CTP + 1,2-ditetradec-7-enoyl-sn-glycerol 3-phosphate → PPi + H+ + CDP-1,2-ditetradec-7-enoylglycerol in the cytosol. CDP-diacylglycerol synthetase (n-C14:1) (EC 2.7.7.41), no gene assigned. MetaNetX MNXR97156.
- ATP + 1,2-Diacyl-sn-glycerol dioctadec-11-enoyl ⇌ ADP + 1,2-dioctadec-11-enoyl-sn-glycerol 3-phosphate in the cytosol. diacylglycerol kinase (n-C18:1) (EC 2.7.1.107), no gene assigned. MetaNetX MNXR135771.
- CTP + 1,2-dioctadec-11-enoyl-sn-glycerol 3-phosphate → PPi + H+ + CDP-1,2-dioctadec-11-enoylglycerol in the cytosol. CDP-diacylglycerol synthetase (n-C18:1) (EC 2.7.7.41), no gene assigned. MetaNetX MNXR97161.
- ATP + 1,2-Diacyl-sn-glycerol dihexadec-9-enoyl → ADP + 1,2-dihexadec-9-enoyl-sn-glycerol 3-phosphate in the cytosol. diacylglycerol kinase (n-C16:1) (EC 2.7.1.107), no gene assigned. MetaNetX MNXR135769.
- CTP + 1,2-dihexadec-9-enoyl-sn-glycerol 3-phosphate → PPi + H+ + CDP-1,2-dihexadec-9-enoylglycerol in the cytosol. CDP-diacylglycerol synthetase (n-C16:1) (EC 2.7.7.41), no gene assigned. MetaNetX MNXR97159.
- H+ + Octadecenoyl-ACP + 1-octadec-11-enoyl-sn-glycerol 3-phosphate → ACP + 1,2-dioctadec-11-enoyl-sn-glycerol 3-phosphate in the cytosol. 1-octadec-7-enoyl-sn-glycerol 3-phosphate O-acyltransferase (n-C18:1) (EC 2.3.1.51), no gene assigned. MetaNetX MNXR135729.
- H2O + 2-Acyl-sn-glycero-3-phosphoglycerol tetradec-7-enoyl → H+ + Glycerophosphoglycerol + tetradecenoate in the cytosol. Lysophospholipase L2 (2-acylglycerophosphoglycerol, n-C14:1) (EC 3.1.1.5), no gene assigned. MetaNetX MNXR135887.
- H2O + 2-Acyl-sn-glycero-3-phosphoethanolamine tetradec-7-enoyl → H+ + Glycerophosphoethanolamine + tetradecenoate in the cytosol. Lysophospholipase L2 (2-acylglycerophosphoethanolamine, n-C14:1) (EC 3.1.1.5), no gene assigned. MetaNetX MNXR142326.
- ATP + 1,2-Diacyl-sn-glycerol didodecanoyl → ADP + 1,2-didodecanoyl-sn-glycerol 3-phosphate in the cytosol. diacylglycerol kinase (n-C12:0) (EC 2.7.1.107), no gene assigned. MetaNetX MNXR135765.
- CTP + 1,2-didodecanoyl-sn-glycerol 3-phosphate → PPi + H+ + CDP-1,2-didodecanoylglycerol in the cytosol. CDP-diacylglycerol synthetase (n-C12:0) (EC 2.7.7.41), no gene assigned. MetaNetX MNXR97154.
- H2O + 2-tetradec-7-enoyl-sn-glycerol 3-phosphate → 2 H+ + Glycerol-3-phosphate + tetradecenoate in the cytosol. Lysophospholipase L2 (2-acylglycerophosphotidate, n-C14:1) (EC 3.1.1.5), no gene assigned. MetaNetX MNXR135863.
- ATP + 1,2-Diacyl-sn-glycerol dihexadecanoyl → ADP + 1,2-dihexadecanoyl-sn-glycerol 3-phosphate in the cytosol. diacylglycerol kinase (n-C16:0) (EC 2.7.1.107), no gene assigned. MetaNetX MNXR135768.
- CTP + 1,2-dihexadecanoyl-sn-glycerol 3-phosphate → PPi + H+ + CDP-1,2-dihexadecanoylglycerol in the cytosol. CDP-diacylglycerol synthetase (n-C16:0) (EC 2.7.7.41), no gene assigned. MetaNetX MNXR97157.
- ATP + 1,2-Diacyl-sn-glycerol ditetradecanoyl → ADP + 1,2-ditetradecanoyl-sn-glycerol 3-phosphate in the cytosol. diacylglycerol kinase (n-C14:0) (EC 2.7.1.107), no gene assigned. MetaNetX MNXR135766.
- CTP + 1,2-ditetradecanoyl-sn-glycerol 3-phosphate → PPi + H+ + CDP-1,2-ditetradecanoylglycerol in the cytosol. CDP-diacylglycerol synthetase (n-C14:0) (EC 2.7.7.41), no gene assigned. MetaNetX MNXR97155.
- ATP + 1,2-Diacyl-sn-glycerol dioctadecanoyl → ADP + 1,2-dioctadecanoyl-sn-glycerol 3-phosphate in the cytosol. diacylglycerol kinase (n-C18:0) (EC 2.7.1.107), no gene assigned. MetaNetX MNXR135770.
- CTP + 1,2-dioctadecanoyl-sn-glycerol 3-phosphate → PPi + H+ + CDP-1,2-dioctadecanoylglycerol in the cytosol. CDP-diacylglycerol synthetase (n-C18:0) (EC 2.7.7.41), no gene assigned. MetaNetX MNXR97160.
- H2O + Glycerophosphocholine → H+ + Glycerol-3-phosphate + Choline in the cytosol. sn-Glycero-3-phosphocholine glycerophosphohydrolase (EC 3.1.4.46, 3.1.4.2), no gene assigned. Rhea 16064, 16062; KEGG R01030; MetaNetX MNXR141159, MNXR100410.
- 2 H+ + Octadecanoyl-ACP + 1-octadecanoyl-sn-glycerol 3-phosphate → ACP + 1,2-dioctadecanoyl-sn-glycerol 3-phosphate in the cytosol. 1-octadecanoyl-sn-glycerol 3-phosphate O-acyltransferase (n-C18:0) (EC 2.3.1.51), no gene assigned. MetaNetX MNXR135728.
- H+ + Myristoyl-ACP + 1-tetradecanoyl-sn-glycerol 3-phosphate → ACP + 1,2-ditetradecanoyl-sn-glycerol 3-phosphate in the cytosol. 1-tetradecanoyl-sn-glycerol 3-phosphate O-acyltransferase (n-C14:0) (EC 2.3.1.51), no gene assigned. MetaNetX MNXR120588.
- H2O + H+ + L-2-Lysophosphatidylethanolamine → Glycerophosphoethanolamine + ocdca in the cytosol. Lysophospholipase L1 (2-acylglycerophosphoethanolamine, n-C18:0) (periplasm) (EC 3.1.1.5), no gene assigned. MetaNetX MNXR142315.